Organism: Photorhabdus stackebrandtii. Proteins placed by automatic annotation (unreviewed entries).

Member: glycine hydroxymethyltransferase (EC 2.1.2.1). Genes: glyA (C5470_03140, A0A7X5QJJ6)
  (6R)-5,10-methylene-5,6,7,8-tetrahydrofolate + glycine + H2O = (6S)-5,6,7,8-tetrahydrofolate + L-serine [RHEA:15481]
Member: methylenetetrahydrofolate reductase (NADH) (EC 1.5.1.54); methylenetetrahydrofolate reductase [NAD(P)H] (EC 1.5.1.20). Genes: metF (C5470_08715, A0A7X5TLB6)
  (6S)-5-methyl-5,6,7,8-tetrahydrofolate + NAD(+) = (6R)-5,10-methylene-5,6,7,8-tetrahydrofolate + NADH + H(+) [RHEA:19821]
Member: methenyltetrahydrofolate cyclohydrolase (EC 3.5.4.9); methylenetetrahydrofolate dehydrogenase (NADP(+)) (EC 1.5.1.5). Genes: folD (C5470_12610, A0A7X5QMM0)
  (6R)-5,10-methenyltetrahydrofolate + H2O = (6R)-10-formyltetrahydrofolate + H(+) [RHEA:23700]
  (6R)-5,10-methylene-5,6,7,8-tetrahydrofolate + NADP(+) = (6R)-5,10-methenyltetrahydrofolate + NADPH [RHEA:22812]

Pathway: tetrahydrofolate interconversion (one-carbon metabolism) in Photorhabdus stackebrandtii.
